Organism: Prevotella nigrescens CC14M. Proteins placed by automatic annotation (unreviewed entries).

Sub-pathway: dUMP from dCTP (dUTP route)
Step 2 of 2: dUTP diphosphatase (EC 3.6.1.23). Genes: dut (HMPREF1173_01450, V8CP69)
  dUTP + H2O = dUMP + diphosphate + H(+) [RHEA:10248]

Pathway: dUMP biosynthesis (pyrimidine metabolism) in Prevotella nigrescens CC14M.
